# NOC2L
Organism: Homo sapiens

Predicted complexes listed under this subunit:
- MAK16, NOC2L [hu.MAP2]
- CEBPZ, PDCD11, MAK16, NOC2L [hu.MAP2]
- Noc1p/Noc2p complex: CEBPZ, NOC2L [Compleat, hu.MAP2; PMID 11371346]